One subsystem of Psychrobacter_glaciei_S31_bc26_testmultiplegenomes (TheMEMOLab/SalmonMicrobialGenomeAtlas_SMGA), a genome-scale metabolic model of Psychrobacter glaciei: 20 reactions and 26 genes.

reaction | equation | compartment | EC | gene rule | PMID
4-Guanidinobutanoate amidinohydrolase | 4-Guanidinobutanoate + H2O <=> 4-Aminobutanoate + Urea | cytosol | - | Psychrobacter_glaciei_S31_bc26__testmultiplegenomes.RAST.CDS.1634 | -
urease | H2O + 2 H+ + Urea => CO2 + 2 Ammonium | cytosol | 3.5.1.5 | (Psychrobacter_glaciei_S31_bc26__testmultiplegenomes.RAST.CDS.1338 and Psychrobacter_glaciei_S31_bc26__testmultiplegenomes.RAST.CDS.1343 and Psychrobacter_glaciei_S31_bc26__testmultiplegenomes.RAST.CDS.1341 and Psychrobacter_glaciei_S31_bc26__testmultiplegenomes.RAST.CDS.1342) or (Psychrobacter_glaciei_S31_bc26__testmultiplegenomes.RAST.CDS.1340 and Psychrobacter_glaciei_S31_bc26__testmultiplegenomes.RAST.CDS.1339) | -
trans-4-Hydroxy-L-proline 2-epimerase | trans-4-hydroxy-L-proline <=> cis-4-Hydroxy-D-proline | cytosol | - | Psychrobacter_glaciei_S31_bc26__testmultiplegenomes.RAST.CDS.1455 | -
5-deoxyadenosine nuclosidase | 5-Deoxyadenosine + H2O => 5-deoxyribose + Adenine | cytosol | - | - | -
acetylornithine transaminase | N(2)-acetyl-L-ornithine + 2-Oxoglutarate <=> 2-acetamido-5-oxopentanoate + L-glutamate | cytosol | 2.6.1.11 | Psychrobacter_glaciei_S31_bc26__testmultiplegenomes.RAST.CDS.1207 | -
glutamate 5-kinase | ATP + L-glutamate => ADP + L-Glutamate 5-phosphate | cytosol | 2.7.2.11 | Psychrobacter_glaciei_S31_bc26__testmultiplegenomes.RAST.CDS.705 | -
Glutamate-5-semialdehyde dehydrogenase, reversible | L-Glutamate 5-phosphate + H+ + NADPH <=> L-Glutamate 5-semialdehyde + NADP+ + phosphate | cytosol | - | Psychrobacter_glaciei_S31_bc26__testmultiplegenomes.RAST.CDS.2320 | -
ornithine transacetylase | N(2)-acetyl-L-ornithine + L-glutamate <=> N-acetyl-L-glutamate(2-) + Ornithine | cytosol | 2.3.1.35 | Psychrobacter_glaciei_S31_bc26__testmultiplegenomes.RAST.CDS.1483 | -
acetylglutamate kinase | N-acetyl-L-glutamate(2-) + ATP => N-acetyl-L-gamma-glutamyl phosphate(3-) + ADP | cytosol | 2.7.2.8 | Psychrobacter_glaciei_S31_bc26__testmultiplegenomes.RAST.CDS.1978 | -
ornithine cyclodeaminase | Ornithine => Ammonium + L-proline | cytosol | 4.3.1.12 | Psychrobacter_glaciei_S31_bc26__testmultiplegenomes.RAST.CDS.1535 or Psychrobacter_glaciei_S31_bc26__testmultiplegenomes.RAST.CDS.1870 | -
L-ProlineNADP+ 5-oxidoreductase | NADP+ + L-proline <=> 1-Pyrroline-5-carboxylate + 2 H+ + NADPH | cytosol | - | Psychrobacter_glaciei_S31_bc26__testmultiplegenomes.RAST.CDS.2506 | -
L-ProlineNAD+ 5-Oxidoreductase | NAD+ + L-proline => 1-Pyrroline-5-carboxylate + 2 H+ + NADH | cytosol | 1.5.1.2, 1.5.99.8 | Psychrobacter_glaciei_S31_bc26__testmultiplegenomes.RAST.CDS.2506 | -
Proline Dehydrogenase | FAD + L-proline => 1-Pyrroline-5-carboxylate + FADH2 + H+ | cytosol | 1.5.-.-, 1.5.99.8 | Psychrobacter_glaciei_S31_bc26__testmultiplegenomes.RAST.CDS.1546 or Psychrobacter_glaciei_S31_bc26__testmultiplegenomes.RAST.CDS.1547 | -
Agmantine deiminase | agmatinium(2+) + H2O => N-Carbamoylputrescine + Ammonium | cytosol | - | Psychrobacter_glaciei_S31_bc26__testmultiplegenomes.RAST.CDS.941 | -
N-Carbamoylputrescine amidase | H2O + 2 H+ + N-Carbamoylputrescine => CO2 + Ammonium + Putrescine | cytosol | - | Psychrobacter_glaciei_S31_bc26__testmultiplegenomes.RAST.CDS.942 | -
carboxyspermidine:NADP+ oxidoreductase | L-Aspartate 4-semialdehyde + NADPH + Putrescine <=> Carboxyspermidine + H2O + NADP+ | cytosol | 1.5.1.43 | Psychrobacter_glaciei_S31_bc26__testmultiplegenomes.RAST.CDS.1564 | -
carboxyspermidine decarboxylase | Carboxyspermidine + 2 H+ => CO2 + Spermidine | cytosol | 4.1.1, 4.1.1.96 | Psychrobacter_glaciei_S31_bc26__testmultiplegenomes.RAST.CDS.1565 | -
allophanate hydrolase | Allophanate + H2O + 3 H+ => 2 CO2 + 2 Ammonium | cytosol | 3.5.1.54 | Psychrobacter_glaciei_S31_bc26__testmultiplegenomes.RAST.CDS.1363 and Psychrobacter_glaciei_S31_bc26__testmultiplegenomes.RAST.CDS.1364 | -
N-Methylimidazolidine-2,4-dione amidohydrolase (ATP-hydrolysing) | ATP + 2 H2O + N-Methylhydantoin <=> ADP + 2 H+ + N-Carbamoylsarcosine + phosphate | cytosol | - | Psychrobacter_glaciei_S31_bc26__testmultiplegenomes.RAST.CDS.637 | -
5-Methylthioadenosine Phosphorylase | 5-Methylthioadenosine + phosphate => 5-Methylthio-5-deoxy-D-ribose 1-phosphate + Adenine | cytosol | 2.4.2.28 | Psychrobacter_glaciei_S31_bc26__testmultiplegenomes.RAST.CDS.1717 | -

Subsystem: Arginine and proline metabolism